Organism: Alteromonas mediterranea DE. Proteins placed by automatic annotation (unreviewed entries).

Sub-pathway: AMP from IMP
Step 2 of 2: adenylosuccinate lyase (EC 4.3.2.2). Genes: MADE_000001021690 (T2DK10)
  N(6)-(1,2-dicarboxyethyl)-AMP = fumarate + AMP [RHEA:16853]
  (2S)-2-[5-amino-1-(5-phospho-beta-D-ribosyl)imidazole-4-carboxamido]succinate = 5-amino-1-(5-phospho-beta-D-ribosyl)imidazole-4-carboxamide + fumarate [RHEA:23920]

Pathway: AMP biosynthesis via de novo pathway (purine metabolism) in Alteromonas mediterranea DE.
